One subsystem of Gut microbiome atlas model msp_0077, a genome-scale metabolic model of unclassified Lachnospiraceae (metagenomic species pangenome msp_0077): 4 reactions.
The model file names no subsystems; reactions are grouped by the subsystem or pathway that their identifiers have in BiGG, VMH, KEGG or MetaCyc, so a group may be only a fragment of its pathway.

- H+ + Pyridoxamine phosphate + dTDP 1-ester with (6R)-5,6-dihydro-4-hydroxy-6-methyl-5-oxo-2H-pyran ⇌ Pyridoxal phosphate + dTDP-3-amino-2,3,6-trideoxy-D-threo-hexopyranos-4-ulose in the cytosol. rxn04480, no gene assigned.
- Pyridoxamine phosphate + 3,5-Dihydroxyphenylglyoxylate ⇌ Pyridoxal phosphate + 3,5-Dihydroxy-phenylglycine in the cytosol. rxn04483, no gene assigned.
- FMN + (S)-4-Hydroxymandelate → FMNH2 + 4-Hydroxybenzoylformate in the cytosol. rxn04482, no gene assigned.
- L-Tyrosine + 4-Hydroxybenzoylformate ⇌ p-hydroxyphenylpyruvate + L-4-Hydroxyphenylglycine in the cytosol. rxn04475 (EC 2.6.1.103), no gene assigned.

Subsystem: Biosynthesis of vancomycin group antibiotics